# Citrate cycle (TCA cycle) - Dickeya aquatica
KEGG pathway daq00020
Organism: Dickeya aquatica (Prokaryotes > Bacteria > Enterobacteria > Dickeya)
Projected from a reference pathway through KEGG orthologs, so not all of it need apply to this organism.
Class: Metabolism > Carbohydrate metabolism

The citrate cycle (TCA cycle, Krebs cycle) is an important aerobic pathway for the final steps of the oxidation of carbohydrates and fatty acids. The cycle starts with acetyl-CoA, the activated form of acetate, derived from glycolysis and pyruvate oxidation for carbohydrates and from beta oxidation of fatty acids. The two-carbon acetyl group in acetyl-CoA is transferred to the four-carbon compound of oxaloacetate to form the six-carbon compound of citrate. In a series of reactions two carbons in citrate are oxidized to CO2 and the reaction pathway supplies NADH for use in the oxidative phosphorylation and other metabolic processes. The pathway also supplies important precursor metabolites including 2-oxoglutarate. At the end of the cycle the remaining four-carbon part is transformed back to oxaloacetate. According to the genome sequence data, many organisms seem to lack genes for the full cycle, but contain genes for specific segments.

Citrate cycle (TCA cycle, Krebs cycle) (module M00009, complete in this genome)
(1) Acetyl-CoA + Oxaloacetate <=> Citrate. Citrate + CoA <=> Acetyl-CoA + H2O + Oxaloacetate (R00351, EC 2.3.3.1). Catalysed by citrate synthase: gltA (DAQ1742_02989).
(2) Citrate <=> Isocitrate. Citrate <=> cis-Aconitate + H2O (R01325, EC 4.2.1.3). Catalysed by aconitate hydratase 2 / 2-methylisocitrate dehydratase: acnB (DAQ1742_03785), DAQ1742_01536. Then: Isocitrate <=> cis-Aconitate + H2O (R01900, EC 4.2.1.3). Catalysed by aconitate hydratase 2 / 2-methylisocitrate dehydratase: acnB, DAQ1742_01536. Alternatively: Citrate <=> Isocitrate (R01324, EC 4.2.1.3). Catalysed by aconitate hydratase 2 / 2-methylisocitrate dehydratase: acnB, DAQ1742_01536.
(3) Isocitrate => 2-Oxoglutarate. Isocitrate + NADP+ <=> Oxalosuccinate + NADPH + H+ (R01899, EC 1.1.1.42). Catalysed by isocitrate dehydrogenase: icd (DAQ1742_02485). Then: Oxalosuccinate <=> 2-Oxoglutarate + CO2 (R00268, EC 1.1.1.42). Catalysed by isocitrate dehydrogenase: icd. Alternatively: Isocitrate + NADP+ <=> 2-Oxoglutarate + CO2 + NADPH + H+ (R00267, EC 1.1.1.42). Catalysed by isocitrate dehydrogenase: icd.
(4) 2-Oxoglutarate + Enzyme N6-(lipoyl)lysine => [Dihydrolipoyllysine-residue succinyltransferase] S-succinyldihydrolipoyllysine. 2-Oxoglutarate + Thiamin diphosphate <=> 3-Carboxy-1-hydroxypropyl-ThPP + CO2 (R00621, EC 1.2.4.2). Catalysed by 2-oxoglutarate dehydrogenase E1 component: sucA (DAQ1742_02984). Then: 3-Carboxy-1-hydroxypropyl-ThPP + Enzyme N6-(lipoyl)lysine <=> [Dihydrolipoyllysine-residue succinyltransferase] S-succinyldihydrolipoyllysine + Thiamin diphosphate (R03316, EC 1.2.4.2). Catalysed by 2-oxoglutarate dehydrogenase E1 component: sucA. Alternatively: 2-Oxoglutarate + Enzyme N6-(lipoyl)lysine <=> [Dihydrolipoyllysine-residue succinyltransferase] S-succinyldihydrolipoyllysine + CO2 (R01700, EC 1.2.4.2). Catalysed by 2-oxoglutarate dehydrogenase E1 component: sucA.
(5) [Dihydrolipoyllysine-residue succinyltransferase] S-succinyldihydrolipoyllysine <=> Succinyl-CoA + Enzyme N6-(dihydrolipoyl)lysine. Succinyl-CoA + Enzyme N6-(dihydrolipoyl)lysine <=> CoA + [Dihydrolipoyllysine-residue succinyltransferase] S-succinyldihydrolipoyllysine (R02570, EC 2.3.1.61). Catalysed by 2-oxoglutarate dehydrogenase E2 component (dihydrolipoamide succinyltransferase): sucB (DAQ1742_02983).
(6) Enzyme N6-(dihydrolipoyl)lysine <=> Enzyme N6-(lipoyl)lysine. Enzyme N6-(dihydrolipoyl)lysine + NAD+ <=> Enzyme N6-(lipoyl)lysine + NADH + H+ (R07618, EC 1.8.1.4). Catalysed by dihydrolipoyl dehydrogenase: lpd (DAQ1742_03789).
(7) Succinyl-CoA <=> Succinate. ATP + Succinate + CoA <=> ADP + Orthophosphate + Succinyl-CoA (R00405, EC 6.2.1.5). Catalysed by succinyl-CoA synthetase alpha subunit: sucD (DAQ1742_02981); succinyl-CoA synthetase beta subunit: sucC (DAQ1742_02982).
(8) Succinate <=> Fumarate. Quinone + Succinate <=> Hydroquinone + Fumarate (R02164, EC 1.3.5.1). Catalysed by succinate dehydrogenase flavoprotein subunit: sdhA (DAQ1742_02986); succinate dehydrogenase iron-sulfur subunit: sdhB (DAQ1742_02985); succinate dehydrogenase cytochrome b subunit: sdhC (DAQ1742_02988); succinate dehydrogenase membrane anchor subunit: sdhD (DAQ1742_02987); succinate dehydrogenase flavoprotein subunit: frdA (DAQ1742_03982); succinate dehydrogenase iron-sulfur subunit: frdB (DAQ1742_03983); succinate dehydrogenase subunit C: frdC (DAQ1742_03984); succinate dehydrogenase subunit D: frdD (DAQ1742_03985).
(9) Fumarate <=> (S)-Malate. (S)-Malate <=> Fumarate + H2O (R01082, EC 4.2.1.2). Catalysed by fumarate hydratase, class I: fumA (DAQ1742_00878).
(10) (S)-Malate <=> Oxaloacetate. (S)-Malate + NAD+ <=> Oxaloacetate + NADH + H+ (R00342, EC 1.1.1.37). Catalysed by malate dehydrogenase: mdh (DAQ1742_00676).

Pyruvate oxidation, pyruvate => acetyl-CoA (module M00307, complete in this genome)
(1) Pyruvate + Thiamin diphosphate => 2-(alpha-Hydroxyethyl)thiamine diphosphate. Pyruvate + Thiamin diphosphate <=> 2-(alpha-Hydroxyethyl)thiamine diphosphate + CO2 (R00014, EC 1.2.4.1). Catalysed by pyruvate dehydrogenase E1 component: aceE (DAQ1742_03791).
(2) 2-(alpha-Hydroxyethyl)thiamine diphosphate + Enzyme N6-(lipoyl)lysine <=> [Dihydrolipoyllysine-residue acetyltransferase] S-acetyldihydrolipoyllysine + Thiamin diphosphate (R03270, EC 1.2.4.1). Catalysed by pyruvate dehydrogenase E1 component: aceE.
(3) [Dihydrolipoyllysine-residue acetyltransferase] S-acetyldihydrolipoyllysine <=> Acetyl-CoA + Enzyme N6-(dihydrolipoyl)lysine. Acetyl-CoA + Enzyme N6-(dihydrolipoyl)lysine <=> CoA + [Dihydrolipoyllysine-residue acetyltransferase] S-acetyldihydrolipoyllysine (R02569, EC 2.3.1.12). Catalysed by pyruvate dehydrogenase E2 component (dihydrolipoyllysine-residue acetyltransferase): aceF (DAQ1742_03790).
- Alternative to steps 1-3: Pyruvate => Acetyl-CoA. Pyruvate + CoA + NAD+ <=> Acetyl-CoA + CO2 + NADH + H+ (R00209, EC 1.2.1.104). Catalysed by pyruvate dehydrogenase E1 component: aceE; dihydrolipoyl dehydrogenase: lpd; pyruvate dehydrogenase E2 component (dihydrolipoyllysine-residue acetyltransferase): aceF. Alternatively: 2 Reduced ferredoxin + Acetyl-CoA + CO2 + 2 H+ <=> 2 Oxidized ferredoxin + Pyruvate + CoA (R01196, EC 1.2.7.1). Catalysed by pyruvate-ferredoxin/flavodoxin oxidoreductase: nifJ (DAQ1742_00787). Alternatively: Pyruvate + CoA + Oxidized flavodoxin <=> Acetyl-CoA + CO2 + Reduced flavodoxin (R10866, EC 1.2.8.1). Catalysed by pyruvate-ferredoxin/flavodoxin oxidoreductase: nifJ.
(4) Enzyme N6-(dihydrolipoyl)lysine <=> Enzyme N6-(lipoyl)lysine. Reaction R07618 (lpd), as in step 6 of module M00009.

Further reactions
- Oxaloacetate => Phosphoenolpyruvate. ATP + Oxaloacetate <=> ADP + Phosphoenolpyruvate + CO2 (R00341, EC 4.1.1.49). Catalysed by phosphoenolpyruvate carboxykinase (ATP): pck (DAQ1742_04140).

Compounds on the reference map, across all species
Pyruvate; Acetyl-CoA; 2-Oxoglutarate; Oxaloacetate; Succinate; Thiamin diphosphate; Phosphoenolpyruvate; Succinyl-CoA; Fumarate; (S)-Malate; Citrate; Isocitrate; cis-Aconitate; 2-(alpha-Hydroxyethyl)thiamine diphosphate; Oxalosuccinate; 3-Carboxy-1-hydroxypropyl-ThPP; Enzyme N6-(lipoyl)lysine; Enzyme N6-(dihydrolipoyl)lysine; [Dihydrolipoyllysine-residue succinyltransferase] S-succinyldihydrolipoyllysine; [Dihydrolipoyllysine-residue acetyltransferase] S-acetyldihydrolipoyllysine

Modules complete in this genome
- Citrate cycle, first carbon oxidation, oxaloacetate => 2-oxoglutarate (M00010)
- Citrate cycle, second carbon oxidation, 2-oxoglutarate => oxaloacetate (M00011)
- Gluconeogenesis, oxaloacetate => fructose-6P (M00003)
- Citrate cycle (TCA cycle, Krebs cycle) (M00009)
- Pyruvate oxidation, pyruvate => acetyl-CoA (M00307)

Related pathways
- Glycolysis / Gluconeogenesis; Ascorbate and aldarate metabolism; Fatty acid biosynthesis; Fatty acid degradation; Oxidative phosphorylation; Arginine biosynthesis; Alanine, aspartate and glutamate metabolism; Valine, leucine and isoleucine degradation; Tyrosine metabolism; D-Amino acid metabolism; Glyoxylate and dicarboxylate metabolism
